One subsystem of EMBL GEMs Streptomyces zinciresistens K42, a genome-scale metabolic model of Streptomyces zinciresistens K42: 3 reactions and 1 gene.
The model file names no subsystems; reactions are grouped by the subsystem or pathway that their identifiers have in BiGG, VMH, KEGG or MetaCyc, so a group may be only a fragment of its pathway.

1. FmnRD dependent monooxygenase  methanesulfonate
   Methanesulfonate + O2 + Flavin mononucleotide reduced -> Formaldehyde + FMN + H+ + H2O + Sulfite  (cytosol)
   Genes: WP_007499879.1

2. FMN dependent monooxygenase  hexanesulfonate
   O2 + Flavin mononucleotide reduced + Hexanesulfonate -> FMN + H+ + H2O + Sulfite + Hexanal  (cytosol)
   Genes: WP_007499879.1

3. FMN dependent monooxygenase  taurine
   O2 + Taurine + Flavin mononucleotide reduced -> FMN + H+ + H2O + Sulfite + Aminoacetaldehyde  (cytosol)
   Genes: WP_007499879.1

Subsystem: Phosphate and sulfur